# Protein homeostasis > ubiquitin-proteasome system > N-degron pathways > Arg/N-degron pathway > N-terminal modification > Nt-glutamine amidase (NTAQ)

Organism: Lotus japonicus
Source: MapMan bin assignment (PLAZA 5.0)

Genes assigned to this bin (1):
- Lj5g0009390

Identifier: 19.2.1.2.1.3
Parent bin: Protein homeostasis > ubiquitin-proteasome system > N-degron pathways > Arg/N-degron pathway > N-terminal modification
